Organism: Methyloceanibacter stevinii. Proteins placed by automatic annotation (unreviewed entries).

Sub-pathway: L-glutamate from L-proline
Step 2 of 2: L-glutamate gamma-semialdehyde dehydrogenase (EC 1.2.1.88); proline dehydrogenase (EC 1.5.5.2). Genes: AUC70_07345 (A0A1E3VLS9)
  L-glutamate 5-semialdehyde + NAD(+) + H2O = L-glutamate + NADH + 2 H(+) [RHEA:30235]
  L-proline + a quinone = (S)-1-pyrroline-5-carboxylate + a quinol + H(+) [RHEA:23784]

Pathway: L-proline degradation into L-glutamate (amino-acid degradation) in Methyloceanibacter stevinii.
